GMP biosynthesis in Helicobacter canis NCTC 12740

Class: Purine metabolism. Proteins placed by automatic annotation (unreviewed entries).

Sub-pathway: GMP from XMP (L-Gln route)
Step 1 of 1: GMP synthase (glutamine-hydrolyzing) (EC 6.3.5.2). Genes: guaA (HMPREF2087_01232, V8CHE6)
  XMP + L-glutamine + ATP + H2O = GMP + L-glutamate + AMP + diphosphate + 2 H(+) [RHEA:11680]
